Flp/Tad pili in Anaerohalosphaera lusitana ST-NAGAB-D1

Genome GCF_002007645.1 (Planctomycetota); 1 of 12 orthologous groups present.

- TadD, Flp/Tad pilus assembly pilotin TadD, contains TPR repeats (COG5010): STSP2_RS01595 (WP_146659221.1, 640 aa), STSP2_RS02215 (WP_146659456.1, 240 aa), STSP2_RS06050 (WP_146660823.1, 790 aa), STSP2_RS07250 (WP_146661260.1, 933 aa), STSP2_RS09490 (WP_146662111.1, 486 aa)
Not found in this genome: CpaA (COG4960), CpaB (COG3745), CpaC (COG4964), CpaE (COG4963), CpaF (COG4962), Flp (COG3847), RcpB (COG6008), TadB (COG4965), TadC (COG2064), TadE (COG4961), TadF (COG6007)
